# Kaladp1295s0017 targets

Organism: Kalanchoe laxiflora
Source: PlantRegMap
Method: promoter scan with the factor's binding motif, no further support

Genes with the motif in their promoter (377):
Kaladp0001s0046 Kaladp0001s0075 Kaladp0001s0105 Kaladp0001s0201 Kaladp0001s0205 Kaladp0001s0206 Kaladp0001s0264 Kaladp0002s0016 Kaladp0003s0016 Kaladp0004s0013 Kaladp0004s0021 Kaladp0006s0025 Kaladp0008s0065 Kaladp0008s0102 Kaladp0008s0169 Kaladp0008s0347 Kaladp0008s0424 Kaladp0008s0425 Kaladp0008s0542 Kaladp0008s0707 Kaladp0008s0726 Kaladp0008s0793 Kaladp0008s0836 Kaladp0008s0898 Kaladp0009s0037
Kaladp0009s0038 Kaladp0010s0130 Kaladp0010s0214 Kaladp0011s0017 Kaladp0011s0181 Kaladp0011s0253 Kaladp0011s0344 Kaladp0011s0345 Kaladp0011s0360 Kaladp0011s0485 Kaladp0011s0505 Kaladp0011s0577 Kaladp0011s0650 Kaladp0011s0662 Kaladp0011s0903 Kaladp0011s1021 Kaladp0011s1027 Kaladp0011s1064 Kaladp0011s1125 Kaladp0011s1169 Kaladp0011s1315 Kaladp0012s0055 Kaladp0012s0057 Kaladp0015s0054 Kaladp0015s0192
Kaladp0016s0010 Kaladp0016s0098 Kaladp0016s0099 Kaladp0016s0120 Kaladp0016s0196 Kaladp0016s0288 Kaladp0016s0369 Kaladp0016s0396 Kaladp0018s0011 Kaladp0018s0087 Kaladp0018s0166 Kaladp0018s0222 Kaladp0018s0268 Kaladp0019s0004 Kaladp0019s0017 Kaladp0019s0040 Kaladp0019s0138 Kaladp0019s0139 Kaladp0020s0065 Kaladp0021s0091 Kaladp0022s0011 Kaladp0022s0054 Kaladp0022s0081 Kaladp0022s0145 Kaladp0022s0192
Kaladp0022s0233 Kaladp0024s0016 Kaladp0024s0217 Kaladp0024s0223 Kaladp0024s0251 Kaladp0024s0286 Kaladp0024s0476 Kaladp0024s0548 Kaladp0024s0563 Kaladp0024s0595 Kaladp0024s0703 Kaladp0024s0760 Kaladp0024s0790 Kaladp0024s0822 Kaladp0024s0928 Kaladp0024s0949 Kaladp0026s0012 Kaladp0026s0114 Kaladp0027s0044 Kaladp0027s0045 Kaladp0027s0066 Kaladp0029s0114 Kaladp0029s0118 Kaladp0030s0022 Kaladp0030s0120
Kaladp0031s0085 Kaladp0032s0058 Kaladp0032s0081 Kaladp0032s0086 Kaladp0032s0230 Kaladp0032s0447 Kaladp0033s0020 Kaladp0033s0048 Kaladp0033s0050 Kaladp0033s0051 Kaladp0033s0171 Kaladp0034s0064 Kaladp0034s0069 Kaladp0034s0120 Kaladp0034s0127 Kaladp0034s0148 Kaladp0034s0158 Kaladp0034s0169 Kaladp0034s0216 Kaladp0034s0240 Kaladp0035s0070 Kaladp0036s0138 Kaladp0036s0221 Kaladp0036s0281 Kaladp0037s0027
Kaladp0037s0041 Kaladp0037s0268 Kaladp0037s0350 Kaladp0037s0359 Kaladp0037s0385 Kaladp0037s0427 Kaladp0038s0037 Kaladp0038s0127 Kaladp0038s0142 Kaladp0039s0232 Kaladp0039s0288 Kaladp0039s0330 Kaladp0039s0352 Kaladp0039s0502 Kaladp0039s0550 Kaladp0039s0576 Kaladp0039s0642 Kaladp0039s0675 Kaladp0040s0004 Kaladp0040s0025 Kaladp0040s0155 Kaladp0040s0215 Kaladp0040s0303 Kaladp0040s0318 Kaladp0040s0336
Kaladp0040s0359 Kaladp0040s0463 Kaladp0040s0627 Kaladp0040s0644 Kaladp0041s0007 Kaladp0042s0035 Kaladp0042s0085 Kaladp0042s0247 Kaladp0042s0306 Kaladp0042s0312 Kaladp0043s0308 Kaladp0044s0076 Kaladp0045s0039 Kaladp0045s0527 Kaladp0046s0139 Kaladp0047s0078 Kaladp0047s0125 Kaladp0047s0154 Kaladp0047s0188 Kaladp0047s0273 Kaladp0048s0037 Kaladp0048s0081 Kaladp0048s0269 Kaladp0048s0330 Kaladp0048s0336
Kaladp0048s0484 Kaladp0048s0487 Kaladp0048s0489 Kaladp0048s0566 Kaladp0048s0729 Kaladp0048s0846 Kaladp0048s0943 Kaladp0048s0954 Kaladp0049s0004 Kaladp0049s0016 Kaladp0050s0021 Kaladp0050s0193 Kaladp0051s0007 Kaladp0051s0020 Kaladp0053s0044 Kaladp0053s0062 Kaladp0053s0073 Kaladp0053s0113 Kaladp0053s0200 Kaladp0053s0422 Kaladp0053s0521 Kaladp0053s0579 Kaladp0055s0032 Kaladp0055s0045 Kaladp0055s0065
Kaladp0055s0137 Kaladp0055s0358 Kaladp0055s0384 Kaladp0055s0389 Kaladp0055s0391 Kaladp0055s0402 Kaladp0055s0430 Kaladp0055s0454 Kaladp0055s0457 Kaladp0055s0484 Kaladp0055s0501 Kaladp0056s0018 Kaladp0056s0048 Kaladp0056s0054 Kaladp0056s0057 Kaladp0056s0117 Kaladp0056s0152 Kaladp0058s0151 Kaladp0058s0289 Kaladp0058s0462 Kaladp0058s0482 Kaladp0058s0485 Kaladp0058s0579 Kaladp0059s0010 Kaladp0059s0347
Kaladp0060s0006 Kaladp0060s0055 Kaladp0060s0242 Kaladp0060s0296 Kaladp0061s0022 Kaladp0061s0058 Kaladp0061s0068 Kaladp0061s0157 Kaladp0064s0026 Kaladp0064s0144 Kaladp0064s0149 Kaladp0066s0049 Kaladp0067s0038 Kaladp0067s0096 Kaladp0067s0234 Kaladp0068s0012 Kaladp0068s0096 Kaladp0068s0125 Kaladp0068s0282 Kaladp0068s0321 Kaladp0069s0040 Kaladp0070s0086 Kaladp0070s0121 Kaladp0070s0157 Kaladp0071s0091
Kaladp0071s0218 Kaladp0071s0227 Kaladp0071s0289 Kaladp0071s0384 Kaladp0072s0035 Kaladp0072s0070 Kaladp0073s0003 Kaladp0074s0074 Kaladp0076s0020 Kaladp0076s0047 Kaladp0076s0059 Kaladp0076s0069 Kaladp0076s0222 Kaladp0076s0250 Kaladp0076s0419 Kaladp0080s0005 Kaladp0080s0032 Kaladp0080s0137 Kaladp0080s0143 Kaladp0081s0115 Kaladp0081s0155 Kaladp0081s0156 Kaladp0081s0186 Kaladp0081s0213 Kaladp0081s0236
Kaladp0081s0312 Kaladp0081s0325 Kaladp0081s0338 Kaladp0082s0078 Kaladp0083s0051 Kaladp0083s0052 Kaladp0085s0074 Kaladp0085s0096 Kaladp0086s0056 Kaladp0087s0033 Kaladp0088s0089 Kaladp0091s0118 Kaladp0091s0158 Kaladp0092s0023 Kaladp0092s0024 Kaladp0092s0156 Kaladp0093s0121 Kaladp0094s0012 Kaladp0094s0136 Kaladp0095s0001 Kaladp0095s0119 Kaladp0095s0146 Kaladp0095s0160 Kaladp0095s0246 Kaladp0095s0268
Kaladp0095s0309 Kaladp0095s0310 Kaladp0095s0387 Kaladp0095s0428 Kaladp0095s0450 Kaladp0095s0499 Kaladp0095s0511 Kaladp0095s0628 Kaladp0095s0816 Kaladp0095s0854 Kaladp0096s0115 Kaladp0098s0057 Kaladp0098s0151 Kaladp0098s0154 Kaladp0098s0245 Kaladp0099s0017 Kaladp0099s0019 Kaladp0100s0024 Kaladp0100s0047 Kaladp0101s0088 Kaladp0101s0124 Kaladp0101s0179 Kaladp0101s0180 Kaladp0101s0209 Kaladp0102s0083
Kaladp0102s0100 Kaladp0103s0009 Kaladp0149s0001 Kaladp0224s0001 Kaladp0233s0009 Kaladp0266s0003 Kaladp0332s0003 Kaladp0337s0012 Kaladp0351s0028 Kaladp0367s0001 Kaladp0395s0023 Kaladp0424s0003 Kaladp0427s0021 Kaladp0442s0044 Kaladp0490s0009 Kaladp0515s0010 Kaladp0515s0057 Kaladp0515s0122 Kaladp0515s0174 Kaladp0515s0197 Kaladp0550s0045 Kaladp0550s0063 Kaladp0607s0057 Kaladp0630s0007 Kaladp0633s0001
Kaladp0662s0004 Kaladp0666s0034 Kaladp0666s0040 Kaladp0671s0028 Kaladp0674s0057 Kaladp0674s0195 Kaladp0674s0196 Kaladp0748s0010 Kaladp0760s0002 Kaladp0809s0054 Kaladp0865s0004 Kaladp0867s0046 Kaladp0868s0031 Kaladp0930s0007 Kaladp0956s0003 Kaladp1113s0001 Kaladp1201s0005 Kaladp1212s0001 Kaladp1218s0005 Kaladp1218s0006 Kaladp1221s0009 Kaladp1221s0030 Kaladp1222s0041 Kaladp1260s0008 Kaladp1310s0001
Kaladp1324s0018 Kaladp1324s0019
